Organism: Arenibacter echinorum. Proteins placed by automatic annotation (unreviewed entries).

Sub-pathway: phenylpyruvate from prephenate
Step 1 of 1: prephenate dehydratase (EC 4.2.1.51). Genes: LV92_00060 (A0A327RNU3)
  prephenate + H(+) = 3-phenylpyruvate + CO2 + H2O [RHEA:21648]

Pathway: L-phenylalanine biosynthesis (amino-acid biosynthesis) in Arenibacter echinorum.
